(R)-mevalonate degradation in Flavobacterium columnare

Class: Metabolic intermediate metabolism. Proteins placed by automatic annotation (unreviewed entries).

Sub-pathway: (S)-3-hydroxy-3-methylglutaryl-CoA from (R)-mevalonate
Step 1 of 1: hydroxymethylglutaryl-CoA reductase (EC 1.1.1.88). Genes: EH230_10815 (A0A437UCN3)
  (R)-mevalonate + 2 NAD(+) + CoA = (3S)-3-hydroxy-3-methylglutaryl-CoA + 2 NADH + 2 H(+) [RHEA:14833]
